Succinyl-CoA degradation in Cercospora zeae-maydis SCOH1-5

Class: Ketone metabolism. Proteins placed by automatic annotation (unreviewed entries).

Sub-pathway: acetoacetyl-CoA from succinyl-CoA
Step 1 of 1: 3-oxoacid CoA-transferase (EC 2.8.3.5). Genes: CERZMDRAFT_96434 (A0A6A6FJI9), CERZMDRAFT_105104 (A0A6A6FPK0)
  a 3-oxo acid + succinyl-CoA = a 3-oxoacyl-CoA + succinate [RHEA:24564]
